CoA synthesis in Enterococcus caccae ATCC BAA 1240
Subsystem of AGORA2 Enterococcus caccae ATCC BAA 1240, a genome-scale metabolic model of Enterococcus caccae ATCC BAA 1240, version 2.01. It holds 10 reactions and 10 genes.

1. 2 dehydropantoate formaldehyde lyase 3 methyl 2 oxobutanoate forming (2DHPL)
   2-Dehydropantoate <=> 3-methyl-2-oxobutanoate + formaldehyde  (cytosol)
   Genes: g.30368.CDS.551

2. acyl-carrier protein synthase (ACPS1), EC 2.7.8.7
   apoprotein + CoA => acyl carrier protein + H+ + adenosine 3,5-bismonophosphate(4-)  (cytosol)
   Genes: g.30368.CDS.1769 or g.30368.CDS.1154

3. 2 dehydropantoate 2 reductase (DPRr), EC 1.1.1.169
   2-Dehydropantoate + H+ + NADPH <=> NADP+ + (R)-Pantoate  (cytosol)
   Genes: g.30368.CDS.615

4. Pantothenate Kinase (PNTK), EC 2.7.1.33
   ATP + (R)-Pantothenate => D-4-Phosphopantothenate + ADP + H+  (cytosol)
   Genes: 1158612.4.2205_7.peg

5. Phosphopantothenate-Cysteine Ligase (PPNCL3), EC 6.3.2.-, 6.3.2.5
   D-4-Phosphopantothenate + ATP + L-cysteine => N-((R)-4-Phosphopantothenoyl)-L-cysteine + AMP + H+ + Diphosphate  (cytosol)
   Genes: 1158612.3.peg.2978

6. Phosphopantothenoylcysteine Decarboxylase (PPCDC), EC 4.1.1.36
   N-((R)-4-Phosphopantothenoyl)-L-cysteine + H+ => CO2 + Pantetheine 4-phosphate  (cytosol)
   Genes: 1158612.4.304.peg

7. Phosphopantetheine Adenylyltransferase (Ec 2.7.7.3) (PTPAT)
   ATP + H+ + Pantetheine 4-phosphate => Dephospho-CoA + Diphosphate  (cytosol)
   Genes: 1158612.4.699_15.peg

8. Dephospho Coenzyme A Kinase (DPCOAK), EC 2.7.1.24
   ATP + Dephospho-CoA => ADP + CoA + H+  (cytosol)
   Genes: 1158612.4.615_12.peg

9. ATP:Pantothenate 4-Phosphotransferase (r0578), EC 2.7.1.33
   ATP + pantetheine <=> ADP + H+ + Pantetheine 4-phosphate  (cytosol)
   Genes: 1158612.4.2205_7.peg

10. (R)-4-Phosphopantothenate:L-Cysteine Ligase Ec:6.3.2.5 (r0671)
   D-4-Phosphopantothenate + CTP + L-cysteine => N-((R)-4-Phosphopantothenoyl)-L-cysteine + CMP + H+ + Diphosphate  (cytosol)
   Genes: 1158612.4.305.peg